Pathway: Degradation of flavonoids - Pantoea dispersa
KEGG pathway pdip00946
Organism: Pantoea dispersa (Prokaryotes > Bacteria > Enterobacteria > Pantoea)
The steps and any description are KEGG's general ones. This genome's genes are matched to them by orthology.
Only part of this genome's gene assignments is listed here.
Class: Metabolism > Biosynthesis of other secondary metabolites

[Reactions]
  Daidzin => Daidzein. Daidzin + H2O <=> Daidzein + beta-D-Glucose (R13051, EC 3.2.1.21). Catalysed by beta-glucosidase: bglX (KFZ74_13800).
  Genistin => Genistein. Genistin + H2O <=> Genistein + beta-D-Glucose (R13052, EC 3.2.1.21). Catalysed by beta-glucosidase: bglX.
  Isoquercitrin => Quercetin. Isoquercitrin + H2O <=> Quercetin + beta-D-Glucose (R13065, EC 3.2.1.21). Catalysed by beta-glucosidase: bglX.
  Naringenin 7-O-beta-D-glucoside => Naringenin. Naringenin 7-O-beta-D-glucoside + H2O <=> Naringenin + beta-D-Glucose (R13081, EC 3.2.1.21). Catalysed by beta-glucosidase: bglX.
